A KEGG organism pathway
Organism: Amycolatopsis sp. YIM 10 (Prokaryotes > Bacteria > Actinomycetota > Amycolatopsis)
Derived from the reference map by orthology, which does not show that the pathway is active here.

Interactions and regulation (reference wiring, genes placed by orthology)
blaB2/penPC/YIM_08600 [penP] inhibits beta-Lactam antibiotics.
beta-Lactam antibiotics inhibits pbpB.
beta-Lactam antibiotics indirectly activates ygiS group (ygiS, oppA, dppB2, gsiD3, oppD3, oppF3).
beta-Lactam antibiotics activates htpX2.
htpX2 inhibits blaI2.
blaI2 represses expression of blaB2/penPC/YIM_08600 [penP].
ygiS group indirectly activates ybbD1/ybbD2/YIM_27980 [nagZ].
ybbD1/ybbD2/YIM_27980 [nagZ] indirectly inhibits blaI2.

Genes
ybbD1 (YIM_02340): putative lipoprotein YbbD precursor [K01207; EC 3.2.1.52]
YIM_27980: Beta-hexosaminidase A precursor [K01207; EC 3.2.1.52]
ybbD2 (YIM_25505): putative lipoprotein YbbD precursor [K01207; EC 3.2.1.52]
ygiS (YIM_35780): Putative binding protein YgiS precursor [K15580]
oppA (YIM_04850): Oligopeptide-binding protein OppA precursor [K15580]
dppB2 (YIM_04855): Dipeptide transport system permease protein DppB [K15581]
gsiD3 (YIM_04860): Glutathione transport system permease protein GsiD [K15582]
oppD3 (YIM_04865): Oligopeptide transport ATP-binding protein OppD [K15583]
oppF3 (YIM_04870): Oligopeptide transport ATP-binding protein OppF [K10823]
htpX2 (YIM_35250): Protease HtpX [K02172]
blaI2 (YIM_35245): Transcriptional regulator BlaI [K02171]
blaB2 (YIM_40010): Beta-lactamase regulatory protein BlaB [K17836; EC 3.5.2.6]
penPC (YIM_39155): Beta-lactamase 1 precursor [K17836; EC 3.5.2.6]
YIM_08600: Beta-lactamase [K17836; EC 3.5.2.6]
pbpB (YIM_35640): Penicillin-binding protein PbpB [K03587; EC 3.4.16.4]

Name of this pathway: beta-Lactam resistance - Amycolatopsis sp. YIM 10
KEGG pathway amyy01501
Class: Human Diseases > Drug resistance: antimicrobial

The beta-lactam antibiotics are the most widely used group of antibiotics, which exert their effect by interfering with the structural crosslinking of peptidoglycans in bacterial cell walls. Over the past decades, a rapid increase in the number of beta-lactam-resistant clinical isolates is observed. Bacterial resistance to beta-lactam antibiotics can be achieved by any of the following strategies: producing inactivating enzymes called beta-lactamases, altering the beta-lactam targets of penicillin-binding proteins (PBPs), reducing transport of beta-lactams into the periplasmic space via changes in porins, and using the mechanisms for exclusion of beta-lactams by way of efflux pumps. Resistance may result from intrinsic properties of organisms, through gene mutations, and through plasmid- and transposon-specified genes.

Modules complete in this genome
beta-Lactam resistance, Bla system (M00627)
